Novobiocin biosynthesis - Flavobacterium anhuiense
KEGG pathway fjg00401
Organism: Flavobacterium anhuiense (Prokaryotes > Bacteria > Bacteroidota > Flavobacterium)
Genes are placed on KEGG's reference pathway by orthology. The organism may not use every step.
Class: Metabolism > Biosynthesis of other secondary metabolites

Reactions
  L-Tyrosine <=> 3-(4-Hydroxyphenyl)pyruvate. L-Tyrosine + 2-Oxoglutarate <=> 3-(4-Hydroxyphenyl)pyruvate + L-Glutamate (R00734, EC 2.6.1.1, 2.6.1.9). Catalysed by aspartate aminotransferase: aspC (BB050_00370), BB050_00860; histidinol-phosphate aminotransferase: hisC (BB050_03786).
  Prephenate => 3-(4-Hydroxyphenyl)pyruvate. Prephenate + NAD+ <=> 3-(4-Hydroxyphenyl)pyruvate + CO2 + NADH + H+ (R01728, EC 1.3.1.12). Catalysed by prephenate dehydrogenase: BB050_02010.
